A KEGG organism pathway
Organism: Parvicella tangerina (Prokaryotes > Bacteria > Bacteroidota > Parvicella)
Derived from the reference map by orthology, which does not show that the pathway is active here.
Only part of this genome's gene assignments is listed here.

Genes
  CRYO30217_02930: hypothetical protein [K01551; EC 7.3.2.7, 7.3.-.-]
  secA (CRYO30217_02356): Protein translocase subunit SecA [K03070; EC 7.4.2.8]
  secY (CRYO30217_00831): preprotein translocase subunit SecY [K03076]
  ffh (CRYO30217_02310): Signal recognition particle protein [K03106; EC 3.6.5.4]
  ftsY (CRYO30217_02218): fused signal recognition particle receptor [K03110]
  tatA_1 (CRYO30217_00468): sec-independent protein translocase protein TatA [K03116]
  tatC2 (CRYO30217_00511): sec-independent protein translocase protein TatC [K03118]

Name of this pathway: Protein export - Parvicella tangerina
KEGG pathway ptan03060
Class: Genetic Information Processing > Folding, sorting and degradation
